A KEGG organism pathway
Organism: Bernardetia litoralis (Prokaryotes > Bacteria > Bacteroidota > Bernardetia)
The steps and any description are KEGG's general ones. This genome's genes are matched to them by orthology.

## Interactions and regulation (reference wiring, genes placed by orthology)
- Lipopolysaccharide is linked to the complex of Fleli_0230 [wzt]/Fleli_1191 [wzt] + Fleli_1190 [wzm]/Fleli_3542 [wzm] (relation type not given).
- Fe3+ is linked to the complex of Fleli_3950 [afuC] + Fleli_1114 [afuB] + Fleli_1686 [afuA] (relation type not given).
- Lipoprotein is linked to the complex of Fleli_0030 [lolD] + Fleli_0096 [lolC_E_F]/Fleli_3828 [lolC_E_F] (relation type not given).
- Lipopolysaccharide is linked to the complex of Fleli_2996 [lptB] + Fleli_0004 [lptG] + Fleli_3174 [lptF] (relation type not given).
- Heme is linked to the complex of Fleli_0304 [ccmB] + Fleli_1260 [ccmC] (relation type not given).
- Phospholipid is linked to the complex of Fleli_2783 [mlaF] + Fleli_3242 [mlaE] + Fleli_0557 [mlaD] (relation type not given).
- Zinc cation/Manganese/Fe2+ is linked to the complex of Fleli_1200 [troB] + Fleli_1818 [troD] + Fleli_2316 [troC] + Fleli_3601 [troA] (relation type not given).

## Genes
- Fleli_1686: ABC-type Fe3+ transport system, periplasmic component [K02012]
- Fleli_1114: ABC-type Fe3+ transport system, permease component [K02011]
- Fleli_3950: ABC-type spermidine/putrescine transport system, ATPase component [K02010; EC 7.2.2.7]
- Fleli_0557: ABC-type transport system involved in resistance to organic solvents, periplasmic component [K02067]
- Fleli_3242: ABC-type transport system involved in resistance to organic solvents, permease component [K02066]
- Fleli_2783: ABC-type transport system involved in resistance to organic solvents, ATPase component [K02065]
- Fleli_3601: ABC-type metal ion transport system, periplasmic component/surface adhesin [K11707]
- Fleli_2316: ABC-type Mn2+/Zn2+ transport system, permease component [K11708]
- Fleli_1818: ABC-type Mn2+/Zn2+ transport system, permease component [K11709]
- Fleli_1200: ATPase component of Mn/Zn ABC-type transporter [K11710; EC 7.2.2.5]
- Fleli_1190: ABC-type polysaccharide/polyol phosphate export systems, permease component [K09690]
- Fleli_3542: ABC-type polysaccharide/polyol phosphate export systems, permease component [K09690]
- Fleli_0230: ABC-type polysaccharide/polyol phosphate transport system, ATPase component [K09691; EC 7.5.2.14]
- Fleli_1191: ABC-type polysaccharide/polyol phosphate transport system, ATPase component [K09691; EC 7.5.2.14]
- Fleli_0096: ABC-type transport system, involved in lipoprotein release, permease component [K09808]
- Fleli_3828: ABC-type transport system, involved in lipoprotein release, permease component [K09808]
- Fleli_0030: ABC-type antimicrobial peptide transport system, ATPase component [K09810; EC 7.6.2.-]
- Fleli_1260: ABC-type transport system involved in cytochrome c biogenesis, permease component [K02195]
- Fleli_0304: ABC-type transport system involved in cytochrome c biogenesis, permease component [K02194]
- Fleli_3174: putative permease [K07091]
- Fleli_0004: putative permease [K11720]
- Fleli_2996: ABC-type (unclassified) transport system, ATPase component [K06861; EC 7.5.2.5]
- Fleli_2293: cell division protein [K09811]
- Fleli_3911: putative ATPase involved in cell division [K09812]
- Fleli_0507: ABC-type multidrug transport system, ATPase and permease component [K11085; EC 7.5.2.6]
- Fleli_2705: ABC-type multidrug transport system, ATPase and permease component [K18889]
- Fleli_1386: ABC-type multidrug transport system, ATPase and permease component [K18890]
- Fleli_0154: hypothetical protein

Name of this pathway: ABC transporters - Bernardetia litoralis
KEGG pathway fli02010
Class: Environmental Information Processing > Membrane transport

The ATP-binding cassette (ABC) transporters form one of the largest known protein families, and are widespread in bacteria, archaea, and eukaryotes. They couple ATP hydrolysis to active transport of a wide variety of substrates such as ions, sugars, lipids, sterols, peptides, proteins, and drugs. The structure of a prokaryotic ABC transporter usually consists of three components; typically two integral membrane proteins each having six transmembrane segments, two peripheral proteins that bind and hydrolyze ATP, and a periplasmic (or lipoprotein) substrate-binding protein. Many of the genes for the three components form operons as in fact observed in many bacterial and archaeal genomes. On the other hand, in a typical eukaryotic ABC transporter, the membrane spanning protein and the ATP-binding protein are fused, forming a multi-domain protein with the membrane-spanning domain (MSD) and the nucleotide-binding domain (NBD).
